A KEGG organism pathway
Organism: Ficedula albicollis (collared flycatcher) (Eukaryotes > Animals > Birds > Passeriformes)
Projected from a reference pathway through KEGG orthologs, so not all of it need apply to this organism.

Interactions and regulation (reference wiring, genes placed by orthology):
  ATM phosphorylates BRCA1.
  BRCA1 binds BRIP1, BARD1, RBBP8, PALB2 and ABRAXAS1.
  BRCA1 is linked to BRCA2 (relation type not given).
  RBBP8 binds MRE11.
  BRIP1 binds TOPBP1.
  PALB2 binds BRCA2.
  RAD50 binds MRE11 and RBBP8.
  RAD50 is linked to NBN (relation type not given).
  SYCP3 inhibits BRCA2.

Genes:
  SSBP1 (101812549): single stranded DNA binding protein 1 [K03111]
  RAD50 (101817480): RAD50 double strand break repair protein [K10866; EC 3.6.-.-]
  MRE11 (101816422): MRE11 homolog, double strand break repair nuclease [K10865]
  NBN (101810040): nibrin [K10867]
  ATM (101810210): ATM serine/threonine kinase [K04728; EC 2.7.11.1]
  BRCA1 (101814437): BRCA1, DNA repair associated [K10605; EC 2.3.2.27]
  BARD1 (101808348): BRCA1 associated RING domain 1 [K10683]
  RBBP8 (101817006): RB binding protein 8, endonuclease [K20773; EC 3.1.-.-]
  BRIP1 (101816978): BRCA1 interacting protein C-terminal helicase 1 [K15362; EC 5.6.2.3]
  TOPBP1 (101819284): topoisomerase (DNA) II binding protein 1 [K10728]
  ABRAXAS1 (101810108): family with sequence similarity 175 member A [K20774]
  UIMC1 (101814107): ubiquitin interaction motif containing 1 [K20775]
  BABAM2 (101809786): brain and reproductive organ-expressed (TNFRSF1A modulator) [K12173]
  BRCC3 (101808413): BRCA1/BRCA2-containing complex subunit 3 [K11864; EC 3.4.19.-]
  PALB2 (101821474): partner and localizer of BRCA2 [K10897]
  BRCA2 (101819655): BRCA2, DNA repair associated [K08775]
  SYCP3 (101806410): synaptonemal complex protein 3 [K19528]
  RPA1 (101821940): replication protein A1 [K07466]
  RPA2 (101811676): replication protein A2 [K10739]
  RPA3 (101809515): replication protein A3 [K10740]
  RAD51 (101808215): RAD51 recombinase [K04482]
  101815642: uncharacterized LOC101815642 [K04482]
  RAD52 (101811559): RAD52 homolog, DNA repair protein [K10873]
  RAD51B (101814872): RAD51 paralog B [K10869]
  RAD51C (101815486): RAD51 paralog C [K10870]
  RAD51D (101808288): RAD51 paralog D [K10871]
  XRCC2 (101806793): X-ray repair cross complementing 2 [K10879]
  XRCC3 (101811453): X-ray repair cross complementing 3 [K10880]
  RAD54L (101816764): RAD54-like (S. cerevisiae) [K10875; EC 5.6.2.-]
  RAD54B (101807817): RAD54 homolog B (S. cerevisiae) [K10877; EC 5.6.2.-]
  POLD2 (101805692): DNA polymerase delta 2, accessory subunit [K02328]
  POLD3 (101819521): DNA polymerase delta 3, accessory subunit [K03504]
  POLD4 (101818590): DNA polymerase delta 4, accessory subunit [K03505]
  BLM (101810881): Bloom syndrome RecQ like helicase [K10901; EC 5.6.2.4]
  TOP3B (101814893): topoisomerase (DNA) III beta [K03165; EC 5.6.2.1]
  TOP3A (101815350): topoisomerase (DNA) III alpha [K03165; EC 5.6.2.1]
  EME1 (101819063): essential meiotic structure-specific endonuclease 1 [K10882; EC 3.1.22.-]

This pathway is Homologous recombination - Ficedula albicollis (collared flycatcher).
KEGG pathway fab03440
Class: Genetic Information Processing > Replication and repair
